Organism: Eimeria tenella. Proteins placed by automatic annotation (unreviewed entries).

Other members. Genes: ETH_00030245 (U6KPB2)

Pathway: tetrahydrofolate interconversion (one-carbon metabolism) in Eimeria tenella.
